MapMan bin: Protein homeostasis > ubiquitin-proteasome system > N-degron pathways > Pro/N-degron pathway > GID ubiquitination complex > ubiquitin ligase component GID2
Species: Cucumis sativus L.
Database: MapMan bin assignment (PLAZA 5.0)
Identifier: 19.2.1.3.1.2
Parent bin: Protein homeostasis > ubiquitin-proteasome system > N-degron pathways > Pro/N-degron pathway > GID ubiquitination complex

Genes assigned to this bin (1):
- CsaV3_6G044660
